Malonyl-CoA biosynthesis in Paucihalobacter ruber

Class: Lipid metabolism. Proteins placed by automatic annotation (unreviewed entries).

Sub-pathway: malonyl-CoA from acetyl-CoA
Step 1 of 1: biotin carboxylase (EC 6.3.4.14). Genes: accC (FJ651_04860, A0A506PNS6)
  N(6)-biotinyl-L-lysyl-[protein] + hydrogencarbonate + ATP = N(6)-carboxybiotinyl-L-lysyl-[protein] + ADP + phosphate + H(+) [RHEA:13501]
Step 1 of 1: acetyl-CoA carboxytransferase (EC 2.1.3.15). Genes: accA (FJ651_11800, A0A506PH89), accD (FJ651_02050, A0A506PQ73)
  N(6)-carboxybiotinyl-L-lysyl-[protein] + acetyl-CoA = N(6)-biotinyl-L-lysyl-[protein] + malonyl-CoA [RHEA:54728]

Not placed at a step:
Other members. Genes: accC (FJ651_12930, A0A506PJ99)
